Organism: Oryza nivara
Source: OnivaraCyc enzyme list, placed on PMN pathways by enzyme name (computationally predicted pathway/genome database)

Reactions in order:
1. a [glycerolipid]-linoleate + 2 reduced ferredoxin [iron-sulfur] cluster + dioxygen + 2 H+ => a [glycerolipid]-α-linolenate + 2 oxidized ferredoxin [iron-sulfur] cluster + 2 H2O (EC 1.14.19.35)
   enzyme: linolenoyl-lipid 15-desaturase, encoded by ONIVA12G00370, ONIVA07G27130, ONIVA03G14710, ONIVA07G06970
2. a [glycerolipid]-linoleate + 2 ferrocytochrome b5 + dioxygen + 2 H+ => a [glycerolipid]-α-linolenate + 2 ferricytochrome b5 + 2 H2O (EC 1.14.19.25)
   enzyme: linolenoyl-lipid 15-desaturase, encoded by ONIVA12G00370, ONIVA07G27130, ONIVA03G14710, ONIVA07G06970

Genes (4): ONIVA12G00370, ONIVA07G27130, ONIVA03G14710, ONIVA07G06970

The pathway described above is: α-linolenate biosynthesis I (plants and red algae)

Identifier: PWY-5997
Pathway class: α-Linolenate Biosynthesis
Linked pathways: a [glycerolipid]-α-linolenate -> arachidonate biosynthesis I (6-desaturase, lower eukaryotes)
Evidence in the reference record: computational

Summary (from the reference record of this pathway):
General Background α-linolenate (often refferred to as simply linolenate) is a polyunsaturated fatty acid (18:3) that is an important constituent of plant membranes. It is also known as an ω-3 fatty acid, referring to the position of the first double bond from the methyl end of the fatty acid. Seed oils are the richest sources of α-linolenate, especially those of rapeseed (canola), soybeans, walnuts, flaxseed (Linseed), perilla, chia and hemp. It is also common in the lipids that are found in thylakoid membranes in the green leaves of broadleaf plants, and in cyanobacteria and alga [PMID 4621688, 414660]. α-linolenate is an essential fatty acid for animals, and is considered an essential dietary requirement for all mammals. About This Pathway In all plant tissues, the major glycerolipids are first synthesized using only palmityl (16:0) and oleoyl (18:1) acyl groups, the products of the plastidic saturated fatty acid synthesis (see palmitate biosynthesis II (bacteria and plants), stearate biosynthesis II (plants) and oleate biosynthesis I (plants)). Subsequent desaturation of the fatty acids to the highly unsaturated forms typical of the membranes of plant cells is carried while they are already attached to lipids. Most of the oleoyl-[acp] is released from the [acp]-moiety and exported from the plastid to the endoplasmic reticulum (ER), and is converted to oleoyl-CoA in the process by the plastidic acyl-CoA synthetase. The oleoyl-CoA is incorporated into lipids, forming a 1,2-diacyl-sn-glycerol-3-phosphate, a diacylglycerol, and a phosphatidylcholine. Further desaturation of the oleoyl groups to linoleoyl groups in the ER occurrs while incorporated into lipids. The first step, which produces a lipid linoleoyl group, is catalyzed by the fatty acyl Δ15 desaturase (endoplasmic reticulum), encoded by the FAD2 gene. The second step, which produces a lipid α-linolenoyl group, is catalyzed by the FAD3-encoded fatty acyl Δ15 desaturase (endoplasmic reticulum). A smaller portion of the oleoyl-[acp] molecules can be incorporated into a 1,2-diacyl-sn-glycerol-3-phosphate and a diacylglycerol within the chloroplast. In this case, the desaturation to a lipid linoleoyl group occurs by a plastidic desaturase, which is encoded by the FAD6 gene, and further desaturation into a lipid α-linolenoyl group is catalyzed by two plastidic desaturases, encoded by the FAD7 and FAD8 genes [PMID 12232435, 11814526].
